# Basal transcription factors - Archaeon GW2011_AR10
KEGG pathway agw03022
Organism: Archaeon GW2011_AR10 (Prokaryotes > Archaea > unclassified Archaea)
Genes are placed on KEGG's reference pathway by orthology. The organism may not use every step.
Class: Genetic Information Processing > Transcription

Genes
  QT03_C0001G0389: transcription initiation factor TFIIB [K03124]
  QT03_C0001G0531: transcription initiation factor TFIID TATA-box-binding protein [K03120]
  QT03_C0001G1077: transcription initiation factor TFIIE subunit alpha [K03136]
